16bestgem Ectocarpus crouaniorum 2c MALE: Calvin-Benson-Bassham cycle
Organism: Ectocarpus crouaniorum
12 reactions and 50 genes.

- β-D-fructofuranose 1,6-bisphosphate ⇌ D-glyceraldehyde 3-phosphate + glycerone phosphate in the cytosol. 1,6-Diphosphofructose aldolase, encoded by (E_crouaniorum_2c_M_contig4_11742_1 and E_crouaniorum_2c_M_contig59_15190_1) or (E_crouaniorum_2c_M_contig25_7524_1) or (E_crouaniorum_2c_M_contig4_12145_1) or (E_crouaniorum_2c_M_contig20_5920_1) or (E_crouaniorum_2c_M_contig28_8361_1) or (E_crouaniorum_2c_M_contig28_8338_1) or (E_crouaniorum_2c_M_contig10_958_1) or (E_crouaniorum_2c_M_contig23_7129_1) or (E_crouaniorum_2c_M_contig4_11742_1) or (E_crouaniorum_2c_M_contig33_10023_1) or (E_crouaniorum_2c_M_contig59_15190_1) or (E_crouaniorum_2c_M_contig20_6017_1).
- D-sedoheptulose 1,7-bisphosphate ⇌ glycerone phosphate + D-erythrose 4-phosphate in the cytosol. Sedoheptulose 1,7-bisphosphate D-glyceraldehyde-3-phosphate-lyase, encoded by (E_crouaniorum_2c_M_contig4_12145_1) or (E_crouaniorum_2c_M_contig23_7129_1) or (E_crouaniorum_2c_M_contig28_8361_1) or (E_crouaniorum_2c_M_contig4_11742_1) or (E_crouaniorum_2c_M_contig59_15190_1) or (E_crouaniorum_2c_M_contig28_8338_1) or (E_crouaniorum_2c_M_contig20_5920_1) or (E_crouaniorum_2c_M_contig33_10023_1) or (E_crouaniorum_2c_M_contig10_958_1) or (E_crouaniorum_2c_M_contig4_11742_1 and E_crouaniorum_2c_M_contig59_15190_1) or (E_crouaniorum_2c_M_contig25_7524_1) or (E_crouaniorum_2c_M_contig20_6017_1).
- D-glyceraldehyde 3-phosphate ⇌ glycerone phosphate in the cytosol. D-Glyceraldehyde-3-phosphate ketol-isomerase, encoded by (E_crouaniorum_2c_M_contig25_7461_1) or (E_crouaniorum_2c_M_contig17_3785_1) or (E_crouaniorum_2c_M_contig3_9284_1) or (E_crouaniorum_2c_M_contig3_9114_1).
- D-erythrose 4-phosphate + D-xylulose 5-phosphate ⇌ β-D-fructofuranose 6-phosphate + D-glyceraldehyde 3-phosphate in the cytosol. D-Fructose 6-phosphate:D-glyceraldehyde-3-phosphate glycolaldehyde transferase, encoded by (E_crouaniorum_2c_M_contig18_4303_1) or (E_crouaniorum_2c_M_contig41_12430_1) or (E_crouaniorum_2c_M_contig41_12444_1) or (E_crouaniorum_2c_M_contig12_1974_1) or (E_crouaniorum_2c_M_contig29_8442_1).
- D-sedoheptulose 7-phosphate + D-glyceraldehyde 3-phosphate ⇌ D-ribose 5-phosphate + D-xylulose 5-phosphate in the cytosol. Sedoheptulose-7-phosphate:D-glyceraldehyde-3-phosphate, encoded by (E_crouaniorum_2c_M_contig18_4303_1) or (E_crouaniorum_2c_M_contig12_1974_1) or (E_crouaniorum_2c_M_contig41_12430_1) or (E_crouaniorum_2c_M_contig41_12444_1) or (E_crouaniorum_2c_M_contig29_8442_1).
- D-ribose 5-phosphate ⇌ D-ribulose 5-phosphate in the cytosol. D-Ribose-5-phosphate ketol-isomerase, encoded by (E_crouaniorum_2c_M_contig3_9013_1) or (E_crouaniorum_2c_M_contig1_204_1) or (E_crouaniorum_2c_M_contig34_10251_1).
- D-ribulose 5-phosphate + ATP ⇌ H+ + D-ribulose-1,5-bisphosphate + ADP in the cytosol. ATP:D-ribulose-5-phosphate 1-phosphotransferase, encoded by E_crouaniorum_2c_M_contig2_5401_1.
- D-ribulose-1,5-bisphosphate + CO2 + H2O → 2 3-phospho-D-glycerate + 2 H+ in the cytosol. D-Ribulose 1,5-bisphosphate carboxy-lyase (dimerizing), encoded by (E_crouaniorum_2c_M_contig189_4515_1) or (E_crouaniorum_2c_M_contig189_4516_1) or (E_crouaniorum_2c_M_contig9_17206_1) or (E_crouaniorum_2c_M_contig67_16090_1) or (E_crouaniorum_2c_M_contig1_794_1).
- 3-phospho-D-glycerate + ATP ⇌ 3-phospho-D-glyceroyl phosphate + ADP in the cytosol. ATP:3-phospho-D-glycerate 1-phosphotransferase, encoded by (E_crouaniorum_2c_M_contig45_13105_1) or (E_crouaniorum_2c_M_contig3_9114_1) or (E_crouaniorum_2c_M_contig23_7083_1) or (E_crouaniorum_2c_M_contig6_15562_1) or (E_crouaniorum_2c_M_contig19_4707_1) or (E_crouaniorum_2c_M_contig42_12596_1) or (E_crouaniorum_2c_M_contig19_4844_1) or (E_crouaniorum_2c_M_contig53_14738_1) or (E_crouaniorum_2c_M_contig19_4708_1) or (E_crouaniorum_2c_M_contig42_12596_1 and E_crouaniorum_2c_M_contig19_4844_1) or (E_crouaniorum_2c_M_contig19_4707_1 and E_crouaniorum_2c_M_contig19_4708_1) or (E_crouaniorum_2c_M_contig1_459_1 and E_crouaniorum_2c_M_contig3_9114_1 and E_crouaniorum_2c_M_contig1_457_1).
- D-ribulose 5-phosphate ⇌ D-xylulose 5-phosphate in the cytosol. D-Ribulose-5-phosphate 3-epimerase, encoded by (E_crouaniorum_2c_M_contig2_5405_1) or (E_crouaniorum_2c_M_contig14_2829_1) or (E_crouaniorum_2c_M_contig83_17140_1) or (E_crouaniorum_2c_M_contig14_2829_1 and E_crouaniorum_2c_M_contig2_5405_1).
- β-D-fructofuranose 1,6-bisphosphate + H2O → β-D-fructofuranose 6-phosphate + phosphate in the cytosol. fructose 1,6-bisphosphate 1-phosphatase, encoded by (E_crouaniorum_2c_M_contig10_1182_1) or (E_crouaniorum_2c_M_contig1_414_1) or (E_crouaniorum_2c_M_contig7_16412_1) or (E_crouaniorum_2c_M_contig1_414_1 and E_crouaniorum_2c_M_contig10_1182_1) or (E_crouaniorum_2c_M_contig9_17573_1) or (E_crouaniorum_2c_M_contig15_3241_1) or (E_crouaniorum_2c_M_contig48_13602_1) or (E_crouaniorum_2c_M_contig44_12950_1) or (E_crouaniorum_2c_M_contig21_6153_1).
- H2O + D-sedoheptulose 1,7-bisphosphate → phosphate + D-sedoheptulose 7-phosphate in the cytosol. Sedoheptulose 1,7-bisphosphate 1-phosphohydrolase, encoded by (E_crouaniorum_2c_M_contig15_3241_1) or (E_crouaniorum_2c_M_contig44_12950_1) or (E_crouaniorum_2c_M_contig15_3241_1 and E_crouaniorum_2c_M_contig44_12950_1).

Genes: E_crouaniorum_2c_M_contig18_4303_1, E_crouaniorum_2c_M_contig12_1974_1, E_crouaniorum_2c_M_contig41_12430_1, E_crouaniorum_2c_M_contig41_12444_1, E_crouaniorum_2c_M_contig29_8442_1, E_crouaniorum_2c_M_contig4_11742_1, E_crouaniorum_2c_M_contig59_15190_1, E_crouaniorum_2c_M_contig25_7524_1, E_crouaniorum_2c_M_contig4_12145_1, E_crouaniorum_2c_M_contig20_5920_1, E_crouaniorum_2c_M_contig28_8361_1, E_crouaniorum_2c_M_contig28_8338_1, E_crouaniorum_2c_M_contig10_958_1, E_crouaniorum_2c_M_contig23_7129_1, E_crouaniorum_2c_M_contig33_10023_1, E_crouaniorum_2c_M_contig20_6017_1, E_crouaniorum_2c_M_contig10_1182_1, E_crouaniorum_2c_M_contig1_414_1, E_crouaniorum_2c_M_contig7_16412_1, E_crouaniorum_2c_M_contig9_17573_1, E_crouaniorum_2c_M_contig15_3241_1, E_crouaniorum_2c_M_contig48_13602_1, E_crouaniorum_2c_M_contig44_12950_1, E_crouaniorum_2c_M_contig21_6153_1, E_crouaniorum_2c_M_contig45_13105_1, E_crouaniorum_2c_M_contig3_9114_1, E_crouaniorum_2c_M_contig23_7083_1, E_crouaniorum_2c_M_contig6_15562_1, E_crouaniorum_2c_M_contig19_4707_1, E_crouaniorum_2c_M_contig42_12596_1, E_crouaniorum_2c_M_contig19_4844_1, E_crouaniorum_2c_M_contig53_14738_1, E_crouaniorum_2c_M_contig19_4708_1, E_crouaniorum_2c_M_contig1_459_1, E_crouaniorum_2c_M_contig1_457_1, E_crouaniorum_2c_M_contig2_5401_1, E_crouaniorum_2c_M_contig3_9013_1, E_crouaniorum_2c_M_contig1_204_1, E_crouaniorum_2c_M_contig34_10251_1, E_crouaniorum_2c_M_contig189_4515_1, E_crouaniorum_2c_M_contig189_4516_1, E_crouaniorum_2c_M_contig9_17206_1, E_crouaniorum_2c_M_contig67_16090_1, E_crouaniorum_2c_M_contig1_794_1, E_crouaniorum_2c_M_contig2_5405_1, E_crouaniorum_2c_M_contig14_2829_1, E_crouaniorum_2c_M_contig83_17140_1, E_crouaniorum_2c_M_contig25_7461_1, E_crouaniorum_2c_M_contig17_3785_1, E_crouaniorum_2c_M_contig3_9284_1